Protein biosynthesis > ribosome biogenesis > large ribosomal subunit (LSU) > LSU proteome > component *(uL24)
Solanum tuberosum, MapMan bin assignment (Mercator4 v7, UniTato)

Identifier: 17.1.2.1.27
Parent bin: Protein biosynthesis > ribosome biogenesis > large ribosomal subunit (LSU) > LSU proteome

Genes assigned to this bin (3):
- Soltu.DM.02G027720
- Soltu.DM.02G007580
- Soltu.DM.03G005430
